Organism: Panicum hallii
Source: MapMan bin assignment (PLAZA 5.0)

Genes assigned to this bin (1):
- Pahal.5G530500

MapMan bin: Coenzyme metabolism > chlorophyll metabolism > chlorophyll catabolism > chlorophyll b reductase complex > component NYC1
Identifier: 7.13.2.4.1
Parent bin: Coenzyme metabolism > chlorophyll metabolism > chlorophyll catabolism > chlorophyll b reductase complex
